UDP-alpha-D-xylose biosynthesis in Chroococcidiopsis thermalis PCC 7203

Class: Nucleotide-sugar biosynthesis. Proteins placed by automatic annotation (unreviewed entries).

Other members. Genes: Chro_3978 (K9U3J6)
